Protein neddylation in Heterotrigona itama

Class: Protein modification. Proteins placed by automatic annotation (unreviewed entries).

Other members. Genes: MHI_LOCUS183957 (A0A6V7GXK1), MHI_LOCUS766348 (A0A6V7HDC3)
